Organism: Ahniella affigens D13, genome GCF_003015185.1 (Gammaproteobacteria); 3 of 24 orthologous groups of one pathway present.

- CysG, Uroporphyrinogen-III C-methyltransferase (COG0007; EC 2.1.1.107): C7S18_RS19380 (WP_106893113.1, 492 aa)
  uroporphyrinogen III + 2 S-adenosyl-L-methionine = precorrin-2 + 2 S-adenosyl-L-homocysteine + H(+)
- CobL, Precorrin-6B methylase 2 (COG2242; EC 2.1.1.132): C7S18_RS23155 (WP_106893812.1, 292 aa)
  precorrin-6B + 2 S-adenosyl-L-methionine = precorrin-8X + 2 S-adenosyl-L-homocysteine + CO2 + 3 H(+)
- PduO, Cob(II)alamin adenosyltransferase (COG2096; EC 2.5.1.17): C7S18_RS12835 (WP_106891949.1, 184 aa)
  (1) 2 cob(II)alamin + reduced [electron-transfer flavoprotein] + 2 ATP = 2 adenosylcob(III)alamin + 2 triphosphate + oxidized [electron-transfer flavoprotein] + 3 H(+). (2) 2 cob(II)yrinate a,c diamide + reduced [electron-transfer flavoprotein] + 2 ATP = 2 adenosylcob(III)yrinate a,c-diamide + 2 triphosphate + oxidized [electron-transfer flavoprotein] + 3 H(+)
Not found in this genome: CobF (COG2243), CobJ (COG1010), CobM (COG2875), CobK (COG2099), CobL (COG2241), CobH (COG2082), CobB (COG1797), CobN (COG1429), CobT2 (COG4547), BtuR (COG2109), CobQ (COG1492), CbiB (COG1270), CobY (COG2266), CobU (COG2087), CobS (COG0368), CbiK (COG4822), SirB (COG2138), CbiG (COG2073), CbiD (COG1903), CobT (COG2038), CbiZ (COG1865)

Pathway or system: Cobalamine/B12 biosynthesis.
